Thiamine diphosphate biosynthesis in Penicillium freii

Class: Cofactor biosynthesis. Proteins placed by automatic annotation (unreviewed entries).

Sub-pathway: thiamine diphosphate from thiamine
Step 1 of 1: thiamine diphosphokinase (EC 2.7.6.2). Genes: ACN42_g6488 (A0A101MHS5)
  thiamine + ATP = thiamine diphosphate + AMP + H(+) [RHEA:11576]

Sub-pathway: thiamine phosphate from 4-amino-2-methyl-5-diphosphomethylpyrimidine and 4-methyl-5-(2-phosphoethyl)-thiazole
Step 1 of 1: thiamine phosphate synthase (EC 2.5.1.3); hydroxyethylthiazole kinase (EC 2.7.1.50). Genes: ACN42_g4413 (A0A124GRX9)
  2-[(2R,5Z)-2-carboxy-4-methylthiazol-5(2H)-ylidene]ethyl phosphate + 4-amino-2-methyl-5-(diphosphooxymethyl)pyrimidine + 2 H(+) = thiamine phosphate + CO2 + diphosphate [RHEA:47844]
  4-methyl-5-(2-phosphooxyethyl)-thiazole + 4-amino-2-methyl-5-(diphosphooxymethyl)pyrimidine + H(+) = thiamine phosphate + diphosphate [RHEA:22328]
  2-(2-carboxy-4-methylthiazol-5-yl)ethyl phosphate + 4-amino-2-methyl-5-(diphosphooxymethyl)pyrimidine + 2 H(+) = thiamine phosphate + CO2 + diphosphate [RHEA:47848]
  5-(2-hydroxyethyl)-4-methylthiazole + ATP = 4-methyl-5-(2-phosphooxyethyl)-thiazole + ADP + H(+) [RHEA:24212]

Not placed at a step:
Member. Genes: ACN42_g11580 (A0A101M893)
  N(6)-(pyridoxal phosphate)-L-lysyl-[4-amino-5-hydroxymethyl-2-methylpyrimidine phosphate synthase] + L-histidyl-[4-amino-5-hydroxymethyl-2-methylpyrimidine phosphate synthase] + 2 Fe(3+) + 4 H2O = L-lysyl-[4-amino-5-hydroxymethyl-2-methylpyrimidine phosphate synthase] + (2S)-2-amino-5-hydroxy-4-oxopentanoyl-[4-amino-5-hydroxymethyl-2-methylpyrimidine phosphate synthase] + 4-amino-2-methyl-5-(phosphooxymethyl)pyrimidine + 3-oxopropanoate + 2 Fe(2+) + 2 H(+) [RHEA:65756]
